Vitamin B6 metabolism - Kosakonia oryzendophytica
KEGG pathway koo00750
Organism: Kosakonia oryzendophytica (Prokaryotes > Bacteria > Enterobacteria > Kosakonia)
Projected from a reference pathway through KEGG orthologs, so not all of it need apply to this organism.
Only part of this genome's gene assignments is listed here.
Class: Metabolism > Metabolism of cofactors and vitamins

Pyridoxal phosphate biosynthesis, erythrose-4P => pyridoxal-P (module M00124, complete in this genome)
Step 1: D-Erythrose 4-phosphate <=> 4-Phospho-D-erythronate. D-Erythrose 4-phosphate + NAD+ + H2O <=> 4-Phospho-D-erythronate + NADH + H+ (R01825, EC 1.2.1.72). Catalysed by D-erythrose 4-phosphate dehydrogenase: epd (O9K67_04075).
Step 2: 4-Phospho-D-erythronate <=> 2-Oxo-3-hydroxy-4-phosphobutanoate. 4-Phospho-D-erythronate + NAD+ <=> 2-Oxo-3-hydroxy-4-phosphobutanoate + NADH + H+ (R04210, EC 1.1.1.290). Catalysed by erythronate-4-phosphate dehydrogenase: pdxB (O9K67_07575).
Step 3: 2-Oxo-3-hydroxy-4-phosphobutanoate <=> O-Phospho-4-hydroxy-L-threonine. O-Phospho-4-hydroxy-L-threonine + 2-Oxoglutarate <=> 2-Oxo-3-hydroxy-4-phosphobutanoate + L-Glutamate (R05085, EC 2.6.1.52). Catalysed by phosphoserine aminotransferase: serC (O9K67_16140).
Step 4: O-Phospho-4-hydroxy-L-threonine => 2-Amino-3-oxo-4-phosphonooxybutyrate. O-Phospho-4-hydroxy-L-threonine + NAD+ <=> 2-Amino-3-oxo-4-phosphonooxybutyrate + NADH + H+ (R05681, EC 1.1.1.262). Catalysed by 4-hydroxythreonine-4-phosphate dehydrogenase: pdxA (O9K67_20845).
Step 5: 2-Amino-3-oxo-4-phosphonooxybutyrate => 3-Amino-2-oxopropyl phosphate. 2-Amino-3-oxo-4-phosphonooxybutyrate <=> 3-Amino-2-oxopropyl phosphate + CO2 (R07406, EC 1.1.1.262). Catalysed by 4-hydroxythreonine-4-phosphate dehydrogenase: pdxA.
Step 6: 3-Amino-2-oxopropyl phosphate => Pyridoxine phosphate. 3-Amino-2-oxopropyl phosphate + 1-Deoxy-D-xylulose 5-phosphate <=> Pyridoxine phosphate + Orthophosphate + 2 H2O (R05838, EC 2.6.99.2). Catalysed by pyridoxine 5-phosphate synthase: pdxJ (O9K67_06440).
Step 7: Pyridoxine phosphate => Pyridoxal phosphate. Pyridoxine phosphate + Oxygen <=> Hydrogen peroxide + Pyridoxal phosphate (R00278, EC 1.4.3.5). Catalysed by pyridoxamine 5'-phosphate oxidase: pdxH (O9K67_13800).

Further reactions
* O-Phospho-4-hydroxy-L-threonine => 4-Hydroxy-L-threonine. O-Phospho-4-hydroxy-L-threonine + H2O <=> 4-Hydroxy-L-threonine + Orthophosphate (R05086, EC 4.2.3.1). Catalysed by threonine synthase: thrC (O9K67_21000).
* Pyridoxal => Pyridoxal phosphate. ATP + Pyridoxal <=> ADP + Pyridoxal phosphate (R00174, EC 2.7.1.35). Catalysed by pyridoxine kinase: pdxK (O9K67_07035), pdxY (O9K67_13790).
* Pyridoxine <=> Pyridoxal. Pyridoxine + Oxygen <=> Pyridoxal + Hydrogen peroxide (R01711, EC 1.4.3.5). Catalysed by pyridoxamine 5'-phosphate oxidase: pdxH.
* Pyridoxine => Pyridoxine phosphate. ATP + Pyridoxine <=> ADP + Pyridoxine phosphate (R01909, EC 2.7.1.35). Catalysed by pyridoxine kinase: pdxK, pdxY.
* Pyridoxamine phosphate => Pyridoxal phosphate. Pyridoxamine phosphate + H2O + Oxygen <=> Pyridoxal phosphate + Ammonia + Hydrogen peroxide (R00277, EC 1.4.3.5). Catalysed by pyridoxamine 5'-phosphate oxidase: pdxH.
* Pyridoxamine <=> Pyridoxal. Pyridoxamine + H2O + Oxygen <=> Pyridoxal + Ammonia + Hydrogen peroxide (R01710, EC 1.4.3.5). Catalysed by pyridoxamine 5'-phosphate oxidase: pdxH.
* Pyridoxamine => Pyridoxamine phosphate. ATP + Pyridoxamine <=> ADP + Pyridoxamine phosphate (R02493, EC 2.7.1.35). Catalysed by pyridoxine kinase: pdxK, pdxY.

Modules complete in this genome
* Pyridoxal phosphate biosynthesis, erythrose-4P => pyridoxal-P (M00124)
